# Folate transport and metabolism - Streptococcus parauberis
KEGG pathway stk04981
Organism: Streptococcus parauberis (Prokaryotes > Bacteria > Bacilli > Streptococcus)
Derived from the reference map by orthology, which does not show that the pathway is active here.
Class: Organismal Systems > Digestive system

## Genes
  STP_1713: 5-formyltetrahydrofolate cyclo-ligase family protein [K01934; EC 6.3.3.2]
  dyr (STP_0607): dihydrofolate reductase [K00287; EC 1.5.1.3]
  glyA (STP_0687): serine hydroxymethyltransferase [K00600; EC 2.1.2.1]
  thyA (STP_0606): thymidylate synthase [K00560; EC 2.1.1.45]
